Cell cycle organisation > organelle division > plastid division > peptidoglycan system > UDP-N-acetylmuramic acid pentapeptide formation > D-alanine:D-alanine ligase (DDL)
Setaria viridis, MapMan bin assignment (PLAZA 5.0)

Identifier: 13.6.1.8.2.5
Parent bin: Cell cycle organisation > organelle division > plastid division > peptidoglycan system > UDP-N-acetylmuramic acid pentapeptide formation

Genes assigned to this bin (1):
- LOC117845213 (uncharacterized LOC117845213)
